A KEGG organism pathway
Organism: Hyperoodon ampullatus (northern bottlenose whale)
Genes are placed on KEGG's reference pathway by orthology. The organism may not use every step.
Only part of this genome's gene assignments is listed here.

Reaction sequence 1 (genes listed for only part of it)
1. Acyl-CoA + Acetyl-CoA => 3-Oxoacyl-CoA. Acyl-CoA + Acetyl-CoA <=> CoA + 3-Oxoacyl-CoA (R00391, EC 2.3.1.16). Catalysed by acetyl-CoA acyltransferase 2: ACAA2 (307062477).
2. 3-Oxoacyl-CoA <=> (3S)-3-Hydroxyacyl-CoA. (3S)-3-Hydroxyacyl-CoA + NAD+ <=> 3-Oxoacyl-CoA + NADH + H+ (R01778, EC 1.1.1.211). Catalysed by enoyl-CoA hydratase / long-chain 3-hydroxyacyl-CoA dehydrogenase: HADHA (307064524).
3. (3S)-3-Hydroxyacyl-CoA <=> trans-2,3-Dehydroacyl-CoA. (3S)-3-Hydroxyacyl-CoA <=> trans-2,3-Dehydroacyl-CoA + H2O (R02685, EC 4.2.1.17). Catalysed by enoyl-CoA hydratase: ECHS1 (307062521); enoyl-CoA hydratase / long-chain 3-hydroxyacyl-CoA dehydrogenase: HADHA.
4. trans-2,3-Dehydroacyl-CoA => Acyl-CoA. Reaction R07162.
5. From the substrate of step 1: Butanoyl-CoA + Acetyl-CoA => 3-Oxohexanoyl-CoA. Acetyl-CoA + Butanoyl-CoA <=> CoA + 3-Oxohexanoyl-CoA (R01177, EC 2.3.1.16). Catalysed by acetyl-CoA acyltransferase 2: ACAA2.
6. 3-Oxohexanoyl-CoA <=> (S)-Hydroxyhexanoyl-CoA. (S)-Hydroxyhexanoyl-CoA + NAD+ <=> 3-Oxohexanoyl-CoA + NADH + H+ (R04748, EC 1.1.1.211). Catalysed by enoyl-CoA hydratase / long-chain 3-hydroxyacyl-CoA dehydrogenase: HADHA.
7. (S)-Hydroxyhexanoyl-CoA <=> trans-Hex-2-enoyl-CoA. (S)-Hydroxyhexanoyl-CoA <=> trans-Hex-2-enoyl-CoA + H2O (R04749, EC 4.2.1.17). Catalysed by enoyl-CoA hydratase: ECHS1; enoyl-CoA hydratase / long-chain 3-hydroxyacyl-CoA dehydrogenase: HADHA.
8. trans-Hex-2-enoyl-CoA => Hexanoyl-CoA. Reaction R06985.
9. Hexanoyl-CoA + Acetyl-CoA => 3-Oxooctanoyl-CoA. Hexanoyl-CoA + Acetyl-CoA <=> CoA + 3-Oxooctanoyl-CoA (R04747, EC 2.3.1.16). Catalysed by acetyl-CoA acyltransferase 2: ACAA2.
10. 3-Oxooctanoyl-CoA <=> (S)-3-Hydroxyoctanoyl-CoA. (S)-3-Hydroxyoctanoyl-CoA + NAD+ <=> 3-Oxooctanoyl-CoA + NADH + H+ (R04745, EC 1.1.1.211). Catalysed by enoyl-CoA hydratase / long-chain 3-hydroxyacyl-CoA dehydrogenase: HADHA.
11. (S)-3-Hydroxyoctanoyl-CoA <=> trans-Oct-2-enoyl-CoA. (S)-3-Hydroxyoctanoyl-CoA <=> trans-Oct-2-enoyl-CoA + H2O (R04746, EC 4.2.1.17). Catalysed by enoyl-CoA hydratase: ECHS1; enoyl-CoA hydratase / long-chain 3-hydroxyacyl-CoA dehydrogenase: HADHA.
12. trans-Oct-2-enoyl-CoA => Octanoyl-CoA. Reaction R03776.
13. Octanoyl-CoA + Acetyl-CoA => 3-Oxodecanoyl-CoA. Octanoyl-CoA + Acetyl-CoA <=> CoA + 3-Oxodecanoyl-CoA (R03778, EC 2.3.1.16). Catalysed by acetyl-CoA acyltransferase 2: ACAA2.
14. 3-Oxodecanoyl-CoA <=> (S)-Hydroxydecanoyl-CoA. (S)-Hydroxydecanoyl-CoA + NAD+ <=> 3-Oxodecanoyl-CoA + NADH + H+ (R04743, EC 1.1.1.211). Catalysed by enoyl-CoA hydratase / long-chain 3-hydroxyacyl-CoA dehydrogenase: HADHA.
15. (S)-Hydroxydecanoyl-CoA <=> trans-Dec-2-enoyl-CoA. (S)-Hydroxydecanoyl-CoA <=> trans-Dec-2-enoyl-CoA + H2O (R04744, EC 4.2.1.17). Catalysed by enoyl-CoA hydratase: ECHS1; enoyl-CoA hydratase / long-chain 3-hydroxyacyl-CoA dehydrogenase: HADHA.
16. trans-Dec-2-enoyl-CoA => Decanoyl-CoA. Reaction R04753.
17. Decanoyl-CoA + Acetyl-CoA => 3-Oxododecanoyl-CoA. Decanoyl-CoA + Acetyl-CoA <=> CoA + 3-Oxododecanoyl-CoA (R04742, EC 2.3.1.16). Catalysed by acetyl-CoA acyltransferase 2: ACAA2.
18. 3-Oxododecanoyl-CoA <=> (S)-3-Hydroxydodecanoyl-CoA. (S)-3-Hydroxydodecanoyl-CoA + NAD+ <=> 3-Oxododecanoyl-CoA + NADH + H+ (R04741, EC 1.1.1.211). Catalysed by enoyl-CoA hydratase / long-chain 3-hydroxyacyl-CoA dehydrogenase: HADHA.
19. (S)-3-Hydroxydodecanoyl-CoA <=> 2-trans-Dodecenoyl-CoA. (S)-3-Hydroxydodecanoyl-CoA <=> 2-trans-Dodecenoyl-CoA + H2O (R04170, EC 4.2.1.17). Catalysed by enoyl-CoA hydratase: ECHS1; enoyl-CoA hydratase / long-chain 3-hydroxyacyl-CoA dehydrogenase: HADHA.
20. 2-trans-Dodecenoyl-CoA => Lauroyl-CoA. Reaction R03856.
21. Lauroyl-CoA + Acetyl-CoA => 3-Oxotetradecanoyl-CoA. Lauroyl-CoA + Acetyl-CoA <=> CoA + 3-Oxotetradecanoyl-CoA (R03858, EC 2.3.1.16). Catalysed by acetyl-CoA acyltransferase 2: ACAA2.
22. 3-Oxotetradecanoyl-CoA <=> (S)-3-Hydroxytetradecanoyl-CoA. (S)-3-Hydroxytetradecanoyl-CoA + NAD+ <=> 3-Oxotetradecanoyl-CoA + NADH (R04739, EC 1.1.1.211). Catalysed by enoyl-CoA hydratase / long-chain 3-hydroxyacyl-CoA dehydrogenase: HADHA.
23. (S)-3-Hydroxytetradecanoyl-CoA <=> trans-Tetradec-2-enoyl-CoA. (S)-3-Hydroxytetradecanoyl-CoA <=> trans-Tetradec-2-enoyl-CoA + H2O (R04740, EC 4.2.1.17). Catalysed by enoyl-CoA hydratase: ECHS1; enoyl-CoA hydratase / long-chain 3-hydroxyacyl-CoA dehydrogenase: HADHA.
24. trans-Tetradec-2-enoyl-CoA => Tetradecanoyl-CoA. Reaction R03989.
25. Tetradecanoyl-CoA + Acetyl-CoA => 3-Oxopalmitoyl-CoA. Tetradecanoyl-CoA + Acetyl-CoA <=> CoA + 3-Oxopalmitoyl-CoA (R03991, EC 2.3.1.16). Catalysed by acetyl-CoA acyltransferase 2: ACAA2.
26. 3-Oxopalmitoyl-CoA <=> (S)-3-Hydroxyhexadecanoyl-CoA. (S)-3-Hydroxyhexadecanoyl-CoA + NAD+ <=> 3-Oxopalmitoyl-CoA + NADH + H+ (R04737, EC 1.1.1.211). Catalysed by enoyl-CoA hydratase / long-chain 3-hydroxyacyl-CoA dehydrogenase: HADHA.
27. (S)-3-Hydroxyhexadecanoyl-CoA <=> trans-Hexadec-2-enoyl-CoA. (S)-3-Hydroxyhexadecanoyl-CoA <=> trans-Hexadec-2-enoyl-CoA + H2O (R04738, EC 4.2.1.17). Catalysed by enoyl-CoA hydratase: ECHS1; enoyl-CoA hydratase / long-chain 3-hydroxyacyl-CoA dehydrogenase: HADHA.
28. trans-Hexadec-2-enoyl-CoA => Palmitoyl-CoA. Reaction R01278.

Further reactions
* Palmitoyl-CoA => Hexadecanoic acid. Palmitoyl-CoA + H2O <=> CoA + Hexadecanoic acid (R01274, EC 3.1.2.2, 3.1.2.22). Catalysed by palmitoyl-protein thioesterase: PPT1 (307048696), PPT2 (307059389); acyl-coenzyme A thioesterase 7: ACOT7 (307048761).
* Malonyl-CoA + Very-long-chain acyl-CoA => Very-long-chain 3-oxoacyl-CoA. Very-long-chain acyl-CoA + Malonyl-CoA <=> Very-long-chain 3-oxoacyl-CoA + CO2 + CoA (R10825, EC 2.3.1.199). Catalysed by elongation of very long chain fatty acids protein 5: ELOVL5 (307058723).
* Very-long-chain trans-2,3-dehydroacyl-CoA => Long-chain acyl-CoA. Very-long-chain acyl-CoA + NADP+ <=> Very-long-chain trans-2,3-dehydroacyl-CoA + NADPH + H+ (R10828, EC 1.3.1.93). Catalysed by very-long-chain enoyl-CoA reductase: TECR (307052811).
* Long-chain acyl-CoA => Long-chain fatty acid. Long-chain acyl-CoA + H2O <=> Long-chain fatty acid + CoA (R09450, EC 3.1.2.2). Catalysed by acyl-coenzyme A thioesterase THEM4: THEM4 (307048925); acyl-coenzyme A thioesterase 7: ACOT7.

Name of this pathway: Fatty acid elongation - Hyperoodon ampullatus (northern bottlenose whale)
KEGG pathway hamp00062
Class: Metabolism > Lipid metabolism
